Tumor suppressor activity of SMARCB1
Organism: Rattus norvegicus. WikiPathways WP4204.
This pathway was inferred from Homo sapiens pathway WP4204.gpml (WP4204_r137077) with a 93.0% conversion rate.
Classified as: renal cell carcinoma pathway; cancer pathway; renal carcinoma; SWI/SNF family mediated chromatin remodeling pathway

SMARCB1 is a core subunit protein of the SWI/SNF chromatin remodeling complex, which interact with transcription factors at promoters and enhancers to modulate gene expression. Renal medullary carcinomas have been found to be deficient in SMARCB1 (BAF47) due to mutations. This pathway represents a summary of target genes and pathways implicated in the tumor suppression activity of SMARCB1. 

This pathway is modeled after figure 2 of "Oncogenic roles of SMARCB1/INI1 and its deficient tumors" by Kohashi and Oda, https://www.ncbi.nlm.nih.gov/pubmed/28109176. Inactivating mutation of SMARCB1 in renal medullary carcinoma is indicated.

Proteins on this pathway have targeted assays available via the CPTAC Assay Portal

How the pathway is wired:
- Dpf1:Smarcc2:Smarcb1:Arid1a:Smarca4:Smarcc1:Actl6a:Actl6b:Dpf2:Dpf3:SMARCE1:Smarcd1:Smarcd2:Smarcd3:Arid1b complex is linked to ([Chromatin remodeling], [Transcriptional regulation])
- ([Chromatin remodeling], [Transcriptional regulation]) -| Ptch1 (PMID 21076395)
- ([Chromatin remodeling], [Transcriptional regulation]) -| Smo (PMID 21076395)
- ([Chromatin remodeling], [Transcriptional regulation]) -| CDKN2A (dashed line)
- ([Chromatin remodeling], [Transcriptional regulation]) -| Ezh2 (PMID 20951942)
- Ptch1 -| Smo
- Smo -> (Gli1, GLI2, Gli3, Gli4)
- (Gli1, GLI2, Gli3, Gli4) -> [Transcription]
- [Transcription] -> ([Proliferation], [Apoptosis suppression], [Hedgehog Signaling])
- CDKN2A -| (Cdk4, Cdk6)
- (Cdk4, Cdk6) -| Rb1
- Rb1 -| ([Cell Cycle], [G0/G1 transition])
- Ezh2 -| (H3F3B (H3f3a-ps3) {Me at Lys27}, H3f3a {Me at Lys27})
- (H3F3B (H3f3a-ps3) {Me at Lys27}, H3f3a {Me at Lys27}) -| ([Transcription], [Polycomb pathway])
- [Transcriptional regulation] -| [Canonical Wnt Signaling] (PMID 23435428)
- [Canonical Wnt Signaling] -> [Transcription]
- Gli1 drives transcription or translation of Ptch1

Members (31): Rbbp4l1, Dpf1, Ptch1, Smarcc2, Smarcb1, Arid1a, Smarca4, Rb1, Smarcc1, Smo, Gli1, Gli2, Gli3, Gli4, Suz12, Eed, Ezh2, H3f3a-ps3, H3f3a, Cdkn2a, Cdk4, Cdk6, Actl6a, Actl6b, Dpf2, Dpf3, SMARCE1, Smarcd1, Smarcd2, Smarcd3, Arid1b

Linked pathways: Transcription; Chromatin remodeling; Proliferation; Apoptosis suppression; Transcriptional regulation; Canonical Wnt Signaling; Hedgehog Signaling; Polycomb pathway; Cell Cycle; G0/G1 transition
References:
- Wilson BG et al. (2010) Epigenetic antagonism between polycomb and SWI/SNF complexes during oncogenic transformation. Cancer Cell. PMID 20951942
- Jagani Z et al. (2010) Loss of the tumor suppressor Snf5 leads to aberrant activation of the Hedgehog-Gli pathway. Nat Med. PMID 21076395
- Mora-Blanco EL et al. (2014) Activation of β-catenin/TCF targets following loss of the tumor suppressor SNF5. Oncogene. PMID 23435428
- Kohashi K et al. (2017) Oncogenic roles of SMARCB1/INI1 and its deficient tumors. Cancer Sci. PMID 28109176
- Wang X et al. (2014) Molecular pathways: SWI/SNF (BAF) complexes are frequently mutated in cancer--mechanisms and potential therapeutic insights. Clin Cancer Res. PMID 24122795